A KEGG organism pathway
Organism: Melaminivora jejuensis (Prokaryotes > Bacteria > Betaproteobacteria > Melaminivora)
Derived from the reference map by orthology, which does not show that the pathway is active here.

## Reaction sequence 1 (genes listed for only part of it)
1. GTP => Formamidopyrimidine nucleoside triphosphate. GTP + H2O <=> Formamidopyrimidine nucleoside triphosphate (R00428, EC 3.5.4.16). Catalysed by GTP cyclohydrolase IA: LVC68_04250.
2. Formamidopyrimidine nucleoside triphosphate => 2,5-Diaminopyrimidine nucleoside triphosphate. Formamidopyrimidine nucleoside triphosphate + H2O <=> 2,5-Diaminopyrimidine nucleoside triphosphate + Formate (R05046, EC 3.5.4.16). Catalysed by GTP cyclohydrolase IA: LVC68_04250.
3. 2,5-Diaminopyrimidine nucleoside triphosphate <=> 2,5-Diamino-6-(5'-triphosphoryl-3',4'-trihydroxy-2'-oxopentyl)-amino-4-oxopyrimidine (R05048, EC 3.5.4.16). Catalysed by GTP cyclohydrolase IA: LVC68_04250.
4. 2,5-Diamino-6-(5'-triphosphoryl-3',4'-trihydroxy-2'-oxopentyl)-amino-4-oxopyrimidine => 7,8-Dihydroneopterin 3'-triphosphate. 7,8-Dihydroneopterin 3'-triphosphate + H2O <=> 2,5-Diamino-6-(5'-triphosphoryl-3',4'-trihydroxy-2'-oxopentyl)-amino-4-oxopyrimidine (R04639, EC 3.5.4.16). Catalysed by GTP cyclohydrolase IA: LVC68_04250.
5. 7,8-Dihydroneopterin 3'-triphosphate => Dihydroneopterin phosphate. 7,8-Dihydroneopterin 3'-triphosphate + H2O <=> Dihydroneopterin phosphate + Diphosphate (R04638, EC 3.6.1.67). Catalysed by dihydroneopterin triphosphate diphosphatase: nudB (LVC68_04235).
6. Dihydroneopterin phosphate => 7,8-Dihydroneopterin. Reaction R04621. No gene is listed for this step.
7. 7,8-Dihydroneopterin => 6-(Hydroxymethyl)-7,8-dihydropterin. 7,8-Dihydroneopterin <=> Glycolaldehyde + 6-(Hydroxymethyl)-7,8-dihydropterin (R03504, EC 4.1.2.25). Catalysed by 7,8-dihydroneopterin aldolase/epimerase/oxygenase: LVC68_02490.
8. 6-(Hydroxymethyl)-7,8-dihydropterin => 6-Hydroxymethyl-7,8-dihydropterin diphosphate. ATP + 6-(Hydroxymethyl)-7,8-dihydropterin <=> AMP + 6-Hydroxymethyl-7,8-dihydropterin diphosphate (R03503, EC 2.7.6.3). Catalysed by 2-amino-4-hydroxy-6-hydroxymethyldihydropteridine diphosphokinase: folK (LVC68_12630).
9. From the product of step 7: 6-(Hydroxymethyl)-7,8-dihydropterin => Dihydropteroate. 6-(Hydroxymethyl)-7,8-dihydropterin + 4-Aminobenzoate <=> Dihydropteroate + H2O (R03066, EC 2.5.1.15). Catalysed by dihydropteroate synthase: folP (LVC68_09175); dihydropteroate synthase type 1: sul1 (LVC68_09465), folP (LVC68_09510).
10. From the product of step 8: 6-Hydroxymethyl-7,8-dihydropterin diphosphate => Dihydropteroate. 6-Hydroxymethyl-7,8-dihydropterin diphosphate + 4-Aminobenzoate <=> Diphosphate + Dihydropteroate (R03067, EC 2.5.1.15). Catalysed by dihydropteroate synthase: folP; dihydropteroate synthase type 1: sul1, folP.
11. Dihydropteroate => Dihydrofolate. ATP + Dihydropteroate + L-Glutamate <=> ADP + Orthophosphate + Dihydrofolate (R02237, EC 6.3.2.12, 6.3.2.17). Catalysed by dihydrofolate synthase / folylpolyglutamate synthase: folC (LVC68_09640).
12. Dihydrofolate <=> Tetrahydrofolate. Tetrahydrofolate + NAD+ <=> Dihydrofolate + NADH + H+ (R00936, EC 1.5.1.3). Catalysed by dihydrofolate reductase: LVC68_10665. Alternatively: Tetrahydrofolate + NADP+ <=> Dihydrofolate + NADPH + H+ (R00939, EC 1.5.1.3). Catalysed by dihydrofolate reductase: LVC68_10665.

## Reaction sequence 2
1. GTP => (8S)-3',8-Cyclo-7,8-dihydroguanosine 5'-triphosphate. GTP + S-Adenosyl-L-methionine + Reduced acceptor <=> (8S)-3',8-Cyclo-7,8-dihydroguanosine 5'-triphosphate + 5'-Deoxyadenosine + L-Methionine + Acceptor (R09394, EC 4.1.99.22). Catalysed by GTP 3',8-cyclase: moaA (LVC68_07085).
2. (8S)-3',8-Cyclo-7,8-dihydroguanosine 5'-triphosphate => Precursor Z. (8S)-3',8-Cyclo-7,8-dihydroguanosine 5'-triphosphate + H2O <=> Precursor Z + Diphosphate (R11372, EC 4.6.1.17). Catalysed by cyclic pyranopterin monophosphate synthase: moaC (LVC68_15735).
3. Precursor Z => Molybdopterin. Precursor Z + 2 Thiocarboxy-[sulfur-carrier protein] <=> Molybdopterin + 2 Sulfur-carrier protein (R09395, EC 2.8.1.12). Catalysed by molybdopterin synthase catalytic subunit: moaE (LVC68_11455).
4. Molybdopterin => Adenylated molybdopterin. ATP + Molybdopterin <=> Diphosphate + Adenylated molybdopterin (R09726, EC 2.7.7.75). Catalysed by molybdopterin adenylyltransferase: mog (LVC68_12405).
5. Adenylated molybdopterin => Molybdoenzyme molybdenum cofactor. Adenylated molybdopterin + Molybdate <=> Molybdoenzyme molybdenum cofactor + AMP + H2O (R09735, EC 2.10.1.1). Catalysed by molybdopterin molybdotransferase: LVC68_11480.

## Further reactions
- GTP => 2,5-Diamino-6-(5-phospho-D-ribosylamino)pyrimidin-4(3H)-one. GTP + 4 H2O <=> Formate + 2,5-Diamino-6-(5-phospho-D-ribosylamino)pyrimidin-4(3H)-one + 2 Orthophosphate (R00425, EC 3.5.4.25). Catalysed by 3,4-dihydroxy 2-butanone 4-phosphate synthase / GTP cyclohydrolase II: ribB (LVC68_09710).
- 7-Cyano-7-carbaguanine => 7-Aminomethyl-7-carbaguanine. 7-Aminomethyl-7-carbaguanine + 2 NADP+ <=> 7-Cyano-7-carbaguanine + 2 NADPH + 2 H+ (R07605, EC 1.7.1.13). Catalysed by 7-cyano-7-deazaguanine reductase: queF (LVC68_11940).
- 7,8-Dihydroneopterin => 7,8-Dihydroxanthopterin. 7,8-Dihydroneopterin + Oxygen <=> 7,8-Dihydroxanthopterin + Formate + Glycolaldehyde (R11037, EC 1.13.11.81). Catalysed by 7,8-dihydroneopterin aldolase/epimerase/oxygenase: LVC68_02490.
- 7,8-Dihydroneopterin <=> 7,8-Dihydromonapterin (R11073, EC 5.1.99.8). Catalysed by 7,8-dihydroneopterin aldolase/epimerase/oxygenase: LVC68_02490.
- Dihydrofolate <=> Folate. Dihydrofolate + NAD+ <=> Folate + NADH + H+ (R02235, EC 1.5.1.3). Catalysed by dihydrofolate reductase: LVC68_10665.
- Folate => Tetrahydrofolate. Tetrahydrofolate + 2 NAD+ <=> Folate + 2 NADH + 2 H+ (R00937, EC 1.5.1.3). Catalysed by dihydrofolate reductase: LVC68_10665.
- Tetrahydrofolate <=> THF-L-glutamate. ATP + Tetrahydrofolate + L-Glutamate <=> ADP + Orthophosphate + THF-L-glutamate (R00942, EC 6.3.2.17). Catalysed by dihydrofolate synthase / folylpolyglutamate synthase: folC.
- Folate => Tetrahydrofolate. Tetrahydrofolate + 2 NADP+ <=> Folate + 2 NADPH + 2 H+ (R00940, EC 1.5.1.3). Catalysed by dihydrofolate reductase: LVC68_10665.
- Dihydrofolate <=> Folate. Dihydrofolate + NADP+ <=> Folate + NADPH + H+ (R02236, EC 1.5.1.3). Catalysed by dihydrofolate reductase: LVC68_10665.
- Tetrahydrobiopterin => 4a-Hydroxytetrahydrobiopterin. L-Phenylalanine + Tetrahydrobiopterin + Oxygen <=> L-Tyrosine + 4a-Hydroxytetrahydrobiopterin (R07211, EC 1.14.16.1). Catalysed by phenylalanine-4-hydroxylase: phhA (LVC68_14715).
- 4a-Hydroxytetrahydrobiopterin => Dihydrobiopterin. 4a-Hydroxytetrahydrobiopterin <=> Dihydrobiopterin + H2O (R04734, EC 4.2.1.96). Catalysed by 4a-hydroxytetrahydrobiopterin dehydratase: LVC68_05610.
- 7,8-Dihydrobiopterin => Tetrahydrobiopterin. Tetrahydrobiopterin + NADP+ <=> 7,8-Dihydrobiopterin + NADPH + H+ (R11765, EC 1.5.1.3). Catalysed by dihydrofolate reductase: LVC68_10665.
- Molybdoenzyme molybdenum cofactor => Guanylyl molybdenum cofactor. Molybdoenzyme molybdenum cofactor + GTP <=> Guanylyl molybdenum cofactor + Diphosphate (R11581, EC 2.7.7.77). Catalysed by molybdenum cofactor guanylyltransferase: mobA (LVC68_07090).
- Chorismate => 4-Amino-4-deoxychorismate. Chorismate + L-Glutamine <=> 4-Amino-4-deoxychorismate + L-Glutamate (R01716, EC 2.6.1.85). Catalysed by para-aminobenzoate synthetase / 4-amino-4-deoxychorismate lyase: LVC68_03700.
- 4-Amino-4-deoxychorismate => 4-Aminobenzoate. 4-Amino-4-deoxychorismate <=> 4-Aminobenzoate + Pyruvate (R05553, EC 4.1.3.38). Catalysed by para-aminobenzoate synthetase / 4-amino-4-deoxychorismate lyase: LVC68_03700.
- THF-polyglutamate <=> THF-polyglutamate. ATP + THF-polyglutamate(n) + L-Glutamate <=> ADP + Orthophosphate + THF-polyglutamate(n+1) (R04241, EC 6.3.2.17). Catalysed by dihydrofolate synthase / folylpolyglutamate synthase: folC.

This pathway is Folate biosynthesis - Melaminivora jejuensis.
KEGG pathway mje00790
Class: Metabolism > Metabolism of cofactors and vitamins

## Modules complete in this genome
- Tetrahydrofolate biosynthesis, GTP => THF (M00126)
- Molybdenum cofactor biosynthesis, GTP => molybdenum cofactor (M00880)
